Arginine and proline metabolism in Magnetospira sp. QH-2
Subsystem of KBase model GCF_000968135.1, a genome-scale metabolic model of Magnetospira sp. QH-2. It holds 15 reactions and 11 genes.
The model file names no subsystems; reactions are grouped by the subsystem or pathway that their identifiers have in BiGG, VMH, KEGG or MetaCyc, so a group may be only a fragment of its pathway.

1. N2-Acetyl-L-ornithine:2-oxoglutarate aminotransferase (rxn01637_c0), EC 2.6.1.11
   2-Oxoglutarate + N-Acetylornithine <=> L-Glutamate + 2-Acetamido-5-oxopentanoate  (cytosol)
   Genes: MGMAQ_RS16875

2. ATP:L-glutamate 5-phosphotransferase (rxn00179_c0), EC 2.7.2.11
   ATP + L-Glutamate <=> ADP + L-Glutamyl 5-phosphate  (cytosol)
   Genes: MGMAQ_RS02710

3. L-glutamate-5-semialdehyde:NADP+ 5-oxidoreductase (phosphorylating) (rxn02373_c0), EC 1.2.1.41
   NADPH + H+ + L-Glutamyl 5-phosphate => NADP + Phosphate + L-Glutamate5-semialdehyde  (cytosol)
   Genes: MGMAQ_RS15925

4. L-glutamate 5-semialdehyde dehydratase (spontaneous) (rxn02374_c0)
   L-Glutamate5-semialdehyde => H2O + H+ + 1-Pyrroline-5-carboxylate  (cytosol)

5. L-Proline:NADP+ 5-oxidoreductase (rxn00931_c0), EC 1.5.1.2
   NADP + L-Proline <=> NADPH + 2 H+ + 1-Pyrroline-5-carboxylate  (cytosol)
   Genes: MGMAQ_RS01485

6. L-Proline:NAD+ 5-oxidoreductase (rxn00929_c0), EC 1.5.1.2
   NAD + L-Proline <=> NADH + 2 H+ + 1-Pyrroline-5-carboxylate  (cytosol)
   Genes: MGMAQ_RS01485

7. Acetyl-CoA:L-glutamate N-acetyltransferase (rxn00192_c0), EC 2.3.1.1
   Acetyl-CoA + L-Glutamate => CoA + H+ + N-Acetyl-L-glutamate  (cytosol)
   Genes: MGMAQ_RS13465

8. N2-Acetyl-L-ornithine:L-glutamate N-acetyltransferase (rxn01636_c0), EC 2.3.1.35
   L-Glutamate + N-Acetylornithine <=> Ornithine + N-Acetyl-L-glutamate  (cytosol)
   Genes: MGMAQ_RS13465

9. Carbamoyl-phosphate:L-ornithine carbamoyltransferase (rxn01019_c0), EC 2.1.3.3
   Ornithine + Carbamoylphosphate => Phosphate + H+ + Citrulline  (cytosol)
   Genes: MGMAQ_RS16870

10. L-ornithine carboxy-lyase (putrescine-forming) (rxn00470_c0), EC 4.1.1.17
   Ornithine + H+ => CO2 + Putrescine  (cytosol)

11. ATP:N-acetyl-L-glutamate 5-phosphotransferase (rxn01917_c0), EC 2.7.2.8
   ATP + N-Acetyl-L-glutamate <=> ADP + n-acetylglutamyl-phosphate  (cytosol)
   Genes: MGMAQ_RS17110 and MGMAQ_RS00585

12. N-acetyl-L-glutamate-5-semialdehyde:NADP+ 5-oxidoreductase (phosphrylating) (rxn02465_c0), EC 1.2.1.38
   NADPH + H+ + n-acetylglutamyl-phosphate => NADP + Phosphate + 2-Acetamido-5-oxopentanoate  (cytosol)
   Genes: MGMAQ_RS08655

13. 4-Aminobutyraldehyde:NAD+ oxidoreductase (rxn01459_c0), EC 1.2.1.3
   H2O + NADP + 4-Aminobutanal => NADPH + 2 H+ + GABA  (cytosol)
   Genes: MGMAQ_RS00730

14. 4-aminobutanal:NAD+ 1-oxidoreductase (rxn01851_c0), EC 1.2.1.-, 1.2.1.19, 1.2.1.3
   H2O + NAD + 4-Aminobutanal => NADH + 2 H+ + GABA  (cytosol)
   Genes: MGMAQ_RS00730

15. Urea-1-carboxylate amidohydrolase (rxn00002_c0), EC 3.5.1.54
   H2O + 3 H+ + Allophanate => 2 CO2 + 2 NH3  (cytosol)
   Genes: MGMAQ_RS02750

Genes: MGMAQ_RS02710, MGMAQ_RS13465, MGMAQ_RS16875, MGMAQ_RS17110, MGMAQ_RS00585, MGMAQ_RS01485, MGMAQ_RS00730, MGMAQ_RS15925, MGMAQ_RS08655, MGMAQ_RS02750, MGMAQ_RS16870